Tryptophan metabolism in Rhizobium leguminosarum bv. viciae (strain 3841)
Subsystem of Path2Models BMID000000141475, a genome-scale metabolic model of Rhizobium leguminosarum bv. viciae (strain 3841). It holds 16 reactions and 26 genes.
The model assigns no subsystems; reactions are grouped by the KEGG pathway of their KEGG reaction, so a group may be only a fragment of its pathway. Arrows are two-way because the pipeline did not curate directions.

reaction | equation | compartment | EC | gene rule | PMID
MNXR1863_i: (S)-3-Hydroxybutanoyl-CoA hydro-lyase | H2O + crotonoyl-CoA(4-) ⇌ (S)-3-hydroxybutanoyl-CoA(4-) | intracellular | 4.2.1.-, 4.2.1.116, 4.2.1.17, 4.2.1.55 | RL_RS01945 or RL_RS03115 or RL_RS03175 | -
MNXR2899_i: (S)-3-Hydroxybutanoyl-CoA:NAD+ oxidoreductase | H(+) + NADH(2-) + acetoacetyl-CoA(4-) ⇌ (S)-3-hydroxybutanoyl-CoA(4-) + NAD(+) | intracellular | 1.1.1.157, 1.1.1.211, 1.1.1.35 | RL_RS03115 or RL_RS22285 | -
MNXR103_i: 2-oxoadipate dehydrogenase complex | CoA + 2-oxoadipate(2-) + NAD(+) ⇌ NADH(2-) + CO(2) + glutaryl-CoA(5-) | intracellular | 1.2.1.52, 1.2.4.2, 1.8.1.4, 2.3.1.61 | RL_RS22870 | -
MNXR58248_i: Glutaryl-CoA:(acceptor) 2,3-oxidoreductase (decarboxylating) | CO(2) + crotonoyl-CoA(4-) + a reduced electron-transfer flavoprotein ⇌ Electron-transferring flavoprotein + glutaryl-CoA(5-) | intracellular | 1.3.8.6, 1.3.99.7 | RL_RS31715 | -
MNXR654_i: Indole-3-acetaldehyde:NAD+ oxidoreductase | H2O + indole-3-acetaldehyde + NAD(+) ⇌ 2 H(+) + NADH(2-) + indole-3-acetate | intracellular | 1.2.1.3 | RL_RS14170 or RL_RS18615 or adh or amaB or RL_RS28630 or RL_RS30535 or RL_RS30640 or RL_RS36065 | -
MNXR55042_i: Indole-3-acetamide amidohydrolase | H2O + indole-3-acetamide ⇌ NH4(+) + indole-3-acetate | intracellular | 3.5.1.4 | RL_RS26855 | -
MNXR280_i: 5-Hydroxykynurenamine:oxygen oxidoreductase(deaminating)(flavin-containing) | H2O + 5-hydroxykynurenamine + dioxygen ⇌ NH4(+) + H2O + hydrogen peroxide + quinoline-4,6-diol | intracellular | 1.4.3.4 | RL_RS32470 or RL_RS33860 | -
MNXR54910_i: 3-Hydroxykynurenamine:oxygen oxidoreductase(deaminating)(flavin-containing) | dioxygen + 3-Hydroxykynurenamine ⇌ NH4(+) + hydrogen peroxide + quinoline-4,8-diol | intracellular | 1.4.3.4 | RL_RS32470 or RL_RS33860 | -
MNXR276_i: 5-Hydroxytryptamine:oxygen oxidoreductase(deaminating)(flavin-containing) | H(+) + H2O + serotonin + dioxygen ⇌ H(+) + (5-hydroxyindol-3-yl)acetaldehyde + NH4(+) + hydrogen peroxide | intracellular | 1.4.3.21, 1.4.3.22, 1.4.3.4 | RL_RS32470 or RL_RS33860 | -
MNXR275_i: 5-Hydroxyindoleacetaldehyde:NAD+ oxidoreductase | 2 H(+) + NADH(2-) + (5-hydroxyindol-3-yl)acetate ⇌ (5-hydroxyindol-3-yl)acetaldehyde + H2O + NAD(+) | intracellular | 1.2.1.3 | RL_RS14170 or RL_RS18615 or adh or amaB or RL_RS28630 or RL_RS30535 or RL_RS30640 or RL_RS36065 | -
MNXR274_i: 5-hydroxyindoleacetaldehyde:oxygen oxidoreductase | H(+) + (5-hydroxyindol-3-yl)acetate + hydrogen peroxide ⇌ (5-hydroxyindol-3-yl)acetaldehyde + H2O + dioxygen | intracellular | 1.2.3.1 | RL_RS14170 or RL_RS18615 or adh or amaB or RL_RS28630 or RL_RS30535 or RL_RS30640 or RL_RS36065 | -
MNXR46091_i: R02670 | 2 H(+) + 2 hydrogen peroxide + 2 superoxide + Cinnavalininate ⇌ 2 3-hydroxyanthranilate + 4 dioxygen | intracellular | 1.11.1.21, 1.11.1.6 | katE or katG | -
MNXR21194_i: substrate,reduced-flaboprotein:oxygen oxidoreductase (RH-hydroxylating or -epoxidizing) | H2O + an oxidized flavoprotein + 6-hydroxymelatonin ⇌ melatonin + a reduced flavoprotein + dioxygen | intracellular | 1.14.14.1 | RL_RS08750 | -
MNXR5148_i: Tryptamine:oxygen oxidoreductase(deaminating) | H(+) + H2O + dioxygen + tryptaminium ⇌ H(+) + NH4(+) + hydrogen peroxide + indole-3-acetaldehyde | intracellular | 1.4.3.21, 1.4.3.22, 1.4.3.4 | RL_RS32470 or RL_RS33860 | -
MNXR341_i: Acetyl-CoA:acetyl-CoA C-acetyltransferase | CoA + acetoacetyl-CoA(4-) ⇌ 2 acetyl-CoA(4-) | intracellular | 2.3.1.16, 2.3.1.9 | RL_RS03105 or RL_RS23800 or RL_RS28905 or RL_RS34775 | -
MNXR15529_i: Indole-3-acetamide hydro-lyase | indole-3-acetamide ⇌ indole-3-acetonitrile + H2O | intracellular | 4.2.1.84 | nthB or nthA or nthA or nthB | -